Organism: Aspergillus coremiiformis. Proteins placed by automatic annotation (unreviewed entries).

Member: 2-(3-amino-3-carboxypropyl)histidine synthase (EC 2.5.1.108). Genes: BDV28DRAFT_134705 (A0A5N6Z4R7)
  L-histidyl-[translation elongation factor 2] + S-adenosyl-L-methionine = 2-[(3S)-amino-3-carboxypropyl]-L-histidyl-[translation elongation factor 2] + S-methyl-5'-thioadenosine + H(+) [RHEA:36783]
Member: diphthine methyl ester synthase (EC 2.1.1.314). Genes: BDV28DRAFT_129921 (A0A5N6ZBG3)
  2-[(3S)-amino-3-carboxypropyl]-L-histidyl-[translation elongation factor 2] + 4 S-adenosyl-L-methionine = diphthine methyl ester-[translation elongation factor 2] + 4 S-adenosyl-L-homocysteine + 3 H(+) [RHEA:42652]
Member. Genes: BDV28DRAFT_157941 (A0A5N6Z4L1)
  [3Fe-4S](1+)-[protein] + Fe(2+)-[Dph3] = [3Fe-4S](0)-[protein] + Fe(3+)-[Dph3] [RHEA:71235]
  2 [3Fe-4S](0)-[protein] + 2 Fe(2+)-[Dph3] + NADH = 2 [4Fe-4S](1+)-[protein] + 2 [Dph3] + NAD(+) + H(+) [RHEA:71239]
Other members. Genes: BDV28DRAFT_134259 (A0A5N6Z5H1), BDV28DRAFT_155869 (A0A5N6ZFL1)

Pathway: peptidyl-diphthamide biosynthesis (protein modification) in Aspergillus coremiiformis.
